Organism: Sorangium cellulosum So ce56. Proteins placed by automatic annotation (unreviewed entries).

Sub-pathway: sirohydrochlorin from precorrin-2
Step 1 of 1: precorrin-2 dehydrogenase (EC 1.3.1.76). Genes: sce0393 (A9GR70)
  precorrin-2 + NAD(+) = sirohydrochlorin + NADH + 2 H(+) [RHEA:15613]

Not placed at a step:
Other members. Genes: hemD (sce0014, A9GHX2)

Pathway: siroheme biosynthesis (porphyrin-containing compound metabolism) in Sorangium cellulosum So ce56.
